Gluconeogenesis in Salidesulfovibrio onnuriiensis IOR2

Genome GCF_008001235.1 (Thermodesulfobacteriota); 3 of 6 orthologous groups present.

- PpsA, Phosphoenolpyruvate synthase/pyruvate phosphate dikinase (COG0574; EC 2.7.9.1;EC 2.7.9.2): FGL65_RS05405 (WP_147820032.1, 984 aa), FGL65_RS08150 (WP_147820726.1, 868 aa), FGL65_RS12330 (WP_147821483.1, 1197 aa), FGL65_RS16710 (WP_147822386.1, 818 aa), FGL65_RS17360 (WP_147822502.1, 815 aa)
  pyruvate + phosphate + ATP = phosphoenolpyruvate + AMP + diphosphate + H(+); pyruvate + ATP + H2O = phosphoenolpyruvate + AMP + phosphate + 2 H(+)
- Fbp, Fructose-1,6-bisphosphatase (COG0158; EC 3.1.3.11): FGL65_RS13115 (WP_147821625.1, 339 aa)
  beta-D-fructose 1,6-bisphosphate + H2O = beta-D-fructose 6-phosphate + phosphate
- SuhB, Archaeal fructose-1,6-bisphosphatase (COG0483; EC 3.1.3.11): FGL65_RS12165 (WP_147822747.1, 257 aa)
  beta-D-fructose 1,6-bisphosphate + H2O = beta-D-fructose 6-phosphate + phosphate
Not found in this genome: PckA (COG1866), PckG (COG1274), FbpC (COG3855)
